Chromatin organisation > DNA methylation > RNA-directed DNA methylation (RdDM) pathway > non-canonical RdDM pathway > siRNA-binding factor (AGO2)
Cenchrus purpureus, MapMan bin assignment (PLAZA 5.0)

Identifier: 12.5.1.15.2
Parent bin: Chromatin organisation > DNA methylation > RNA-directed DNA methylation (RdDM) pathway > non-canonical RdDM pathway

Genes assigned to this bin (1):
- GWHGAORA063093
